Galactose metabolism in Agathobacter rectalis ATCC 33656

Class: Carbohydrate metabolism. Proteins placed by automatic annotation (unreviewed entries).

Member: galactokinase (EC 2.7.1.6). Genes: galK (EUBREC_1387, C4Z8R6)
  alpha-D-galactose + ATP = alpha-D-galactose 1-phosphate + ADP + H(+) [RHEA:13553]
Member: UDP-glucose--hexose-1-phosphate uridylyltransferase (EC 2.7.7.12). Genes: galT (EUBREC_1388, C4Z8R7)
  alpha-D-galactose 1-phosphate + UDP-alpha-D-glucose = alpha-D-glucose 1-phosphate + UDP-alpha-D-galactose [RHEA:13989]
Member: UDP-glucose 4-epimerase (EC 5.1.3.2). Genes: EUBREC_1949 (C4ZBF9)
  UDP-alpha-D-glucose = UDP-alpha-D-galactose [RHEA:22168]
